Organism: Brassica rapa
Source: MapMan bin assignment (PLAZA 5.0)

Genes assigned to this bin (1):
- BraA07t31410Z

MapMan bin: Protein biosynthesis > ribosome biogenesis > rRNA biosynthesis > rRNA processing factor (APUM23)
Identifier: 17.1.1.3
Parent bin: Protein biosynthesis > ribosome biogenesis > rRNA biosynthesis
